Organism: Streptomyces netropsis. Proteins placed by automatic annotation (unreviewed entries).

Sub-pathway: XMP from IMP
Step 1 of 1: IMP dehydrogenase (EC 1.1.1.205). Genes: guaB (FHS38_002934, A0A7W7LBC7)
  IMP + NAD(+) + H2O = XMP + NADH + H(+) [RHEA:11708]

Pathway: XMP biosynthesis via de novo pathway (purine metabolism) in Streptomyces netropsis.
